TCA cycle in Rhodobacter capsulatus SB 1003

Genome GCF_000021865.1 (Alphaproteobacteria); 11 of 16 orthologous groups present.

- GltA, Citrate synthase (COG0372; EC 2.3.3.16): RCAP_RS11680 (WP_013068073.1, 431 aa), RCAP_RS16540 (WP_013069044.1, 391 aa)
  oxaloacetate + acetyl-CoA + H2O = citrate + CoA + H(+)
- AcnA, Aconitase A (COG1048; EC 4.2.1.3): RCAP_RS10650 (WP_013067859.1, 902 aa)
  citrate = D-threo-isocitrate
- Icd, Isocitrate dehydrogenase (COG0538; EC 1.1.1.42): RCAP_RS09370 (WP_013067611.1, 404 aa)
  D-threo-isocitrate + NADP(+) = 2-oxoglutarate + CO2 + NADPH
- LeuB, Isocitrate dehydrogenase (COG0473; EC 1.1.1.42): RCAP_RS00420 (WP_013065832.1, 369 aa)
  D-threo-isocitrate + NADP(+) = 2-oxoglutarate + CO2 + NADPH
- SucA, 2-oxoglutarate dehydrogenase complex, dehydrogenase (E1) component (COG0567; EC 1.2.4.2): RCAP_RS03635 (WP_013066468.1, 989 aa)
  N(6)-[(R)-lipoyl]-L-lysyl-[protein] + 2-oxoglutarate + H(+) = N(6)-[(R)-S(8)-succinyldihydrolipoyl]-L-lysyl-[protein] + CO2
- SucD, Succinyl-CoA synthetase, alpha subunit (COG0074; EC 6.2.1.5): RCAP_RS03620 (WP_013066465.1, 294 aa)
  succinate + ATP + CoA = succinyl-CoA + ADP + phosphate
- SucC, Succinyl-CoA synthetase, beta subunit (COG0045; EC 6.2.1.5): RCAP_RS03615 (WP_013066464.1, 397 aa)
  succinate + ATP + CoA = succinyl-CoA + ADP + phosphate
- SdhA, Succinate dehydrogenase, flavoprotein subunit (COG1053; EC 1.3.5.1): RCAP_RS03680 (WP_013066477.1, 601 aa), RCAP_RS19315 (WP_013067756.1, 829 aa)
  a quinone + succinate = fumarate + a quinol
- SdhB/FrdB, Succinate dehydrogenase, Fe-S protein subunit (COG0479; EC 1.3.5.1): RCAP_RS03695 (WP_013066480.1, 259 aa)
  a quinone + succinate = fumarate + a quinol
- FumC, Fumarase hydratase, class II (COG0114; EC 4.2.1.2): RCAP_RS13990 (WP_013068533.1, 464 aa)
  (S)-malate = fumarate + H2O
- Mdh, Malate dehydrogenase (COG0039; EC 1.1.1.37): RCAP_RS03605 (WP_013066462.1, 320 aa), RCAP_RS04095 (WP_013066561.1, 309 aa)
  (S)-malate + NAD(+) = oxaloacetate + NADH + H(+)
Not found in this genome: AcnB (COG1049), IcdM (COG2838), TtdA (COG1951), FumA (COG1838), AllD (COG2055)
